One subsystem of EMBL GEMs Agrobacterium vitis S4, a genome-scale metabolic model of Agrobacterium vitis S4: 11 reactions and 11 genes.
The model file names no subsystems; reactions are grouped by the subsystem or pathway that their identifiers have in BiGG, VMH, KEGG or MetaCyc, so a group may be only a fragment of its pathway.

1. Beta-D-Glucose-6-phosphate NADP+ 1-oxoreductase, EC 1.1.1.49
   Nicotinamide adenine dinucleotide phosphate + Beta D glucose 6 phosphate -> 6-phospho-D-glucono-1,5-lactone + H+ + Nicotinamide adenine dinucleotide phosphate - reduced  (cytosol)
   Genes: WP_015914992.1

2. Glucose 6-phosphate dehydrogenase, EC 1.1.1.49
   D-Glucose 6-phosphate + Nicotinamide adenine dinucleotide phosphate <-> 6-phospho-D-glucono-1,5-lactone + H+ + Nicotinamide adenine dinucleotide phosphate - reduced  (cytosol)
   Genes: WP_015914992.1 or WP_015918616.1

3. 6-phosphogluconolactonase, EC 3.1.1.31
   6-phospho-D-glucono-1,5-lactone + H2O -> 6-Phospho-D-gluconate + H+  (cytosol)
   Genes: WP_041697519.1

4. 6-phosphogluconate dehydratase, EC 4.2.1.12
   6-Phospho-D-gluconate -> 2-Dehydro-3-deoxy-D-gluconate 6-phosphate + H2O  (cytosol)
   Genes: WP_015914990.1

5. 2-dehydro-3-deoxy-phosphogluconate aldolase, EC 4.1.2.55
   2-Dehydro-3-deoxy-D-gluconate 6-phosphate -> Glyceraldehyde 3-phosphate + Pyruvate  (cytosol)
   Genes: WP_015917159.1

6. Transaldolase, EC 2.2.1.2
   Glyceraldehyde 3-phosphate + Sedoheptulose 7-phosphate <-> D-Erythrose 4-phosphate + D-Fructose 6-phosphate  (cytosol)
   Genes: WP_015917185.1

7. Transketolase, EC 2.2.1.1
   D-Erythrose 4-phosphate + D-Xylulose 5-phosphate <-> D-Fructose 6-phosphate + Glyceraldehyde 3-phosphate  (cytosol)
   Genes: WP_015917034.1

8. Transketolase, EC 2.2.1.1
   Alpha-D-Ribose 5-phosphate + D-Xylulose 5-phosphate <-> Glyceraldehyde 3-phosphate + Sedoheptulose 7-phosphate  (cytosol)
   Genes: WP_015917034.1

9. Phosphogluconate dehydrogenase, EC 1.1.1.44
   6-Phospho-D-gluconate + Nicotinamide adenine dinucleotide phosphate -> CO2 + Nicotinamide adenine dinucleotide phosphate - reduced + D-Ribulose 5-phosphate  (cytosol)
   Genes: WP_015918617.1 or WP_041698004.1

10. Ribulose 5-phosphate 3-epimerase, EC 5.1.3.1
   D-Ribulose 5-phosphate <-> D-Xylulose 5-phosphate  (cytosol)
   Genes: WP_015916147.1

11. Ribose-5-phosphate isomerase, EC 5.3.1.6
   Alpha-D-Ribose 5-phosphate <-> D-Ribulose 5-phosphate  (cytosol)
   Genes: WP_015915906.1

Subsystem: Pentose phosphate pathway